Organism: Carica papaya
Source: MapMan bin assignment (PLAZA 5.0)

Genes assigned to this bin (1):
- Cpa.g.sc76.42

MapMan bin: Coenzyme metabolism > iron-sulfur cluster assembly machinery > mitochondrial ISC system > assembly phase > scaffold protein (ISU)
Identifier: 7.11.2.1.2
Parent bin: Coenzyme metabolism > iron-sulfur cluster assembly machinery > mitochondrial ISC system > assembly phase
